Alanine, aspartate and glutamate metabolism - Sphingomonas sanguinis
KEGG pathway ssag00250
Organism: Sphingomonas sanguinis (Prokaryotes > Bacteria > Alphaproteobacteria > Sphingomonas)
Genes are placed on KEGG's reference pathway by orthology. The organism may not use every step.
Class: Metabolism > Amino acid metabolism

Reactions:
Succinate semialdehyde => Succinate. Succinate semialdehyde + NAD+ + H2O <=> Succinate + NADH + H+ (R00713, EC 1.2.1.16). Catalysed by succinate-semialdehyde dehydrogenase / glutarate-semialdehyde dehydrogenase: KV697_03620.
Succinate semialdehyde => Succinate. Succinate semialdehyde + NADP+ + H2O <=> Succinate + NADPH + H+ (R00714, EC 1.2.1.16, 1.2.1.79). Catalysed by succinate-semialdehyde dehydrogenase / glutarate-semialdehyde dehydrogenase: KV697_03620.
L-Glutamate <=> Ammonia + 2-Oxoglutarate. L-Glutamate + NAD+ + H2O <=> 2-Oxoglutarate + Ammonia + NADH + H+ (R00243, EC 1.4.1.2). Catalysed by glutamate dehydrogenase: KV697_10670.
L-Glutamate <=> Ammonia + 2-Oxoglutarate. L-Glutamate + NADP+ + H2O <=> 2-Oxoglutarate + Ammonia + NADPH + H+ (R00248, EC 1.4.1.13). Catalysed by glutamate synthase (NADPH) large chain: gltB (KV697_14395); glutamate synthase (NADPH) small chain: KV697_14385.
L-Glutamine + 2-Oxoglutarate => L-Glutamate. 2 L-Glutamate + NADP+ <=> L-Glutamine + 2-Oxoglutarate + NADPH + H+ (R00114, EC 1.4.1.13). Catalysed by glutamate synthase (NADPH) large chain: gltB; glutamate synthase (NADPH) small chain: KV697_14385.
L-Glutamate => L-Glutamine. ATP + L-Glutamate + Ammonia <=> ADP + Orthophosphate + L-Glutamine (R00253, EC 6.3.1.2). Catalysed by glutamine synthetase: glnA (KV697_18675).
L-Glutamine => Ammonia + L-Glutamate. L-Glutamine + H2O <=> L-Glutamate + Ammonia (R00256, EC 3.5.1.2, 6.3.5.5). Catalysed by glutaminase: KV697_10145; carbamoyl-phosphate synthase large subunit: carB (KV697_04685); carbamoyl-phosphate synthase small subunit: carA (KV697_04690); phosphoribosylformylglycinamidine synthase subunit PurQ / glutaminase: purQ (KV697_16340).
L-Glutamine => Carbamoyl phosphate. 2 ATP + L-Glutamine + HCO3- + H2O <=> 2 ADP + Orthophosphate + L-Glutamate + Carbamoyl phosphate (R00575, EC 6.3.5.5). Catalysed by carbamoyl-phosphate synthase large subunit: carB; carbamoyl-phosphate synthase small subunit: carA.
L-Glutamine => D-Glucosamine 6-phosphate. L-Glutamine + D-Fructose 6-phosphate <=> L-Glutamate + D-Glucosamine 6-phosphate (R00768, EC 2.6.1.16). Catalysed by glutamine---fructose-6-phosphate transaminase (isomerizing): glmS (KV697_02120), KV697_04355.
L-Glutamine => 5-Phosphoribosylamine. 5-Phosphoribosylamine + Diphosphate + L-Glutamate <=> L-Glutamine + 5-Phospho-alpha-D-ribose 1-diphosphate + H2O (R01072, EC 2.4.2.14). Catalysed by amidophosphoribosyltransferase: purF (KV697_01115).
(S)-1-Pyrroline-5-carboxylate <=> L-Glutamate. (S)-1-Pyrroline-5-carboxylate + NAD+ + 2 H2O <=> L-Glutamate + NADH + H+ (R00707, EC 1.2.1.88). Catalysed by RHH-type transcriptional regulator, proline utilization regulon repressor / proline dehydrogenase / delta 1-pyrroline-5-carboxylate dehydrogenase: KV697_06520.
(S)-1-Pyrroline-5-carboxylate <=> L-Glutamate. (S)-1-Pyrroline-5-carboxylate + NADP+ + 2 H2O <=> L-Glutamate + NADPH + H+ (R00708, EC 1.2.1.88). Catalysed by RHH-type transcriptional regulator, proline utilization regulon repressor / proline dehydrogenase / delta 1-pyrroline-5-carboxylate dehydrogenase: KV697_06520.
Pyruvate => L-Alanine. L-Alanine + NAD+ + H2O <=> Pyruvate + Ammonia + NADH + H+ (R00396, EC 1.4.1.1). Catalysed by alanine dehydrogenase: ald (KV697_06310).
L-Aspartate <=> Oxaloacetate. L-Aspartate + 2-Oxoglutarate <=> Oxaloacetate + L-Glutamate (R00355, EC 2.6.1.1). Catalysed by aspartate aminotransferase: KV697_13190.
L-Aspartate => Oxaloacetate. L-Aspartate + H2O + Oxygen <=> Oxaloacetate + Ammonia + Hydrogen peroxide (R00357, EC 1.4.3.16). Catalysed by L-aspartate oxidase: nadB (KV697_12130).
L-Asparagine => L-Aspartate. L-Asparagine + H2O <=> L-Aspartate + Ammonia (R00485, EC 3.5.1.1). Catalysed by L-asparaginase / beta-aspartyl-peptidase: KV697_11880.
L-Aspartate => N6-(1,2-Dicarboxyethyl)-AMP. GTP + IMP + L-Aspartate <=> GDP + Orthophosphate + N6-(1,2-Dicarboxyethyl)-AMP (R01135, EC 6.3.4.4). Catalysed by adenylosuccinate synthase: KV697_09040.
N6-(1,2-Dicarboxyethyl)-AMP => Fumarate. N6-(1,2-Dicarboxyethyl)-AMP <=> Fumarate + AMP (R01083, EC 4.3.2.2). Catalysed by adenylosuccinate lyase: purB (KV697_06730).
L-Aspartate => N-Carbamoyl-L-aspartate. Carbamoyl phosphate + L-Aspartate <=> Orthophosphate + N-Carbamoyl-L-aspartate (R01397, EC 2.1.3.2). Catalysed by aspartate carbamoyltransferase catalytic subunit: KV697_05385.
L-Aspartate => N-(L-Arginino)succinate. ATP + L-Citrulline + L-Aspartate <=> AMP + Diphosphate + N-(L-Arginino)succinate (R01954, EC 6.3.4.5). Catalysed by argininosuccinate synthase: KV697_13235.
N-(L-Arginino)succinate => Fumarate. N-(L-Arginino)succinate <=> Fumarate + L-Arginine (R01086, EC 4.3.2.1). Catalysed by argininosuccinate lyase: argH (KV697_14545).

Other genes on the map:
KV697_05025: amidotransferase 1, exosortase
